Organism: Cryptococcus floricola. Proteins placed by automatic annotation (unreviewed entries).

Member: UDP-N-acetylglucosamine--dolichyl-phosphate N-acetylglucosaminephosphotransferase (EC 2.7.8.15). Genes: B9479_002586 (A0A5D3B352)
  a di-trans,poly-cis-dolichyl phosphate + UDP-N-acetyl-alpha-D-glucosamine = an N-acetyl-alpha-D-glucosaminyl-diphospho-di-trans,poly-cis-dolichol + UMP [RHEA:13289]
Member: dolichyldiphosphatase (EC 3.6.1.43). Genes: B9479_003379 (A0A5D3B121)
  a di-trans,poly-cis-dolichyl diphosphate + H2O = a di-trans,poly-cis-dolichyl phosphate + phosphate + H(+) [RHEA:14385]
Member: dolichyl-phosphate-mannose--protein mannosyltransferase (EC 2.4.1.109). Genes: B9479_005052 (A0A5D3AVU2), B9479_003286 (A0A5D3B190)
  a di-trans,poly-cis-dolichyl beta-D-mannosyl phosphate + L-seryl-[protein] = 3-O-(alpha-D-mannosyl)-L-seryl-[protein] + a di-trans,poly-cis-dolichyl phosphate + H(+) [RHEA:17377]
  a di-trans,poly-cis-dolichyl beta-D-mannosyl phosphate + L-threonyl-[protein] = 3-O-(alpha-D-mannosyl)-L-threonyl-[protein] + a di-trans,poly-cis-dolichyl phosphate + H(+) [RHEA:53396]
Member: dolichyl-phosphate beta-D-mannosyltransferase (EC 2.4.1.83). Genes: B9479_002106 (A0A5D3B3T7)
  a di-trans,poly-cis-dolichyl phosphate + GDP-alpha-D-mannose = a di-trans,poly-cis-dolichyl beta-D-mannosyl phosphate + GDP [RHEA:21184]
Member: dolichyl-diphosphooligosaccharide--protein glycotransferase (EC 2.4.99.18). Genes: B9479_001324 (A0A5D3B6P7)
  a di-trans,poly-cis-dolichyl diphosphooligosaccharide + L-asparaginyl-[protein] = N(4)-(oligosaccharide-(1->4)-N-acetyl-beta-D-glucosaminyl-(1->4)-N-acetyl-beta-D-glucosaminyl)-L-asparaginyl-[protein] + a di-trans,poly-cis-dolichyl diphosphate + H(+) [RHEA:22980]
Member: GDP-Man:Man2GlcNAc2-PP-dolichol alpha-1,6-mannosyltransferase (EC 2.4.1.257); GDP-Man:Man1GlcNAc2-PP-dolichol alpha-1,3-mannosyltransferase (EC 2.4.1.132). Genes: B9479_003028 (A0A5D3B2B0)
  an alpha-D-Man-(1->3)-beta-D-Man-(1->4)-beta-D-GlcNAc-(1->4)-alpha-D-GlcNAc-diphospho-di-trans,poly-cis-dolichol + GDP-alpha-D-mannose = an alpha-D-Man-(1->3)-[alpha-D-Man-(1->6)]-beta-D-Man-(1->4)-beta-D-GlcNAc-(1->4)-alpha-D-GlcNAc-diphospho-di-trans,poly-cis-dolichol + GDP + H(+) [RHEA:29519]
  a beta-D-Man-(1->4)-beta-D-GlcNAc-(1->4)-alpha-D-GlcNAc-diphospho-di-trans,poly-cis-dolichol + GDP-alpha-D-mannose = an alpha-D-Man-(1->3)-beta-D-Man-(1->4)-beta-D-GlcNAc-(1->4)-alpha-D-GlcNAc-diphospho-di-trans,poly-cis-dolichol + GDP + H(+) [RHEA:29515]
Member: dolichyl-P-Man:Man5GlcNAc2-PP-dolichol alpha-1,3-mannosyltransferase (EC 2.4.1.258). Genes: B9479_000559 (A0A5D3B9C5)
  an alpha-D-Man-(1->2)-alpha-D-Man-(1->2)-alpha-D-Man-(1->3)-[alpha-D-Man-(1->6)]-beta-D-Man-(1->4)-beta-D-GlcNAc-(1->4)-alpha-D-GlcNAc-diphospho-di-trans,poly-cis-dolichol + a di-trans,poly-cis-dolichyl beta-D-mannosyl phosphate = an alpha-D-Man-(1->2)-alpha-D-Man-(1->2)-alpha-D-Man-(1->3)-[alpha-D-Man-(1->3)-alpha-D-Man-(1->6)]-beta-D-Man-(1->4)-beta-D-GlcNAc-(1->4)-alpha-D-GlcNAc-diphospho-di-trans,poly-cis-dolichol + a di-trans,poly-cis-dolichyl phosphate + H(+) [RHEA:29527]
Member: dolichyl-P-Man:Man7GlcNAc2-PP-dolichol alpha-1,6-mannosyltransferase (EC 2.4.1.260). Genes: B9479_002947 (A0A5D3B1Q4), B9479_002553 (A0A5D3B3R4)
  an alpha-D-Man-(1->2)-alpha-D-Man-(1->2)-alpha-D-Man-(1->3)-[alpha-D-Man-(1->2)-alpha-D-Man-(1->3)-alpha-D-Man-(1->6)]-beta-D-Man-(1->4)-beta-D-GlcNAc-(1->4)-alpha-D-GlcNAc-diphospho-di-trans,poly-cis-dolichol + a di-trans,poly-cis-dolichyl beta-D-mannosyl phosphate = an alpha-D-Man-(1->2)-alpha-D-Man-(1->2)-alpha-D-Man-(1->3)-[alpha-D-Man-(1->2)-alpha-D-Man-(1->3)-[alpha-D-Man-(1->6)]-alpha-D-Man-(1->6)]-beta-D-Man-(1->4)-beta-D-GlcNAc-(1->4)-alpha-D-GlcNAc-diphospho-di-trans,poly-cis-dolichol + a di-trans,poly-cis-dolichyl phosphate + H(+) [RHEA:29535]
Member: ditrans,polycis-polyprenyl diphosphate synthase [(2E,6E)-farnesyl diphosphate specific] (EC 2.5.1.87). Genes: B9479_007086 (A0A5D3ALC8)
  n isopentenyl diphosphate + (2E,6E)-farnesyl diphosphate = a di-trans,poly-cis-polyprenyl diphosphate + n diphosphate [RHEA:53008]
Member: dolichyl-phosphate-mannose--protein mannosyltransferase (EC 2.4.1.109). Genes: B9479_007064 (A0A5D3ALG3)
  a di-trans,poly-cis-dolichyl beta-D-mannosyl phosphate + L-threonyl-[protein] = 3-O-(alpha-D-mannosyl)-L-threonyl-[protein] + a di-trans,poly-cis-dolichyl phosphate + H(+) [RHEA:53396]
  a di-trans,poly-cis-dolichyl beta-D-mannosyl phosphate + L-seryl-[protein] = 3-O-(alpha-D-mannosyl)-L-seryl-[protein] + a di-trans,poly-cis-dolichyl phosphate + H(+) [RHEA:17377]
Other members. Genes: B9479_005792 (A0A5D3APW7), B9479_005624 (A0A5D3AQ79), B9479_003981 (A0A5D3AZQ4), B9479_003275 (A0A5D3B177), B9479_001762 (A0A5D3B1C2), B9479_002395 (A0A5D3B319), B9479_001822 (A0A5D3B3T5), B9479_000076 (A0A5D3B656)

Pathway: protein glycosylation (protein modification) in Cryptococcus floricola.
